A KEGG organism pathway
Organism: Romboutsia sp. CE17 (Prokaryotes > Bacteria > Clostridia > Romboutsia)
The steps and any description are KEGG's general ones. This genome's genes are matched to them by orthology.

[Genes]
  secY (HF520_13845): preprotein translocase subunit SecY [K03076]
  secE (HF520_13680): preprotein translocase subunit SecE [K03073]
  secG (HF520_00150): preprotein translocase subunit SecG [K03075]
  yajC (HF520_10925): preprotein translocase subunit YajC [K03210]
  HF520_13190: YidC/Oxa1 family membrane protein insertase [K03217]
  secA (HF520_12435): preprotein translocase subunit SecA [K03070; EC 7.4.2.8]
  ffh (HF520_09350): signal recognition particle protein [K03106; EC 3.6.5.4]
  ffs (HF520_13330): signal recognition particle sRNA large type [K01983]
  ftsY (HF520_09360): signal recognition particle-docking protein FtsY [K03110]
  HF520_08360: TRC40/GET3/ArsA family transport-energizing ATPase [K01551; EC 7.3.2.7, 7.3.-.-]
  lepB (HF520_11535): signal peptidase I [K03100; EC 3.4.21.89]
  lepB (HF520_11540): signal peptidase I [K03100; EC 3.4.21.89]
  lspA (HF520_09850): signal peptidase II [K03101; EC 3.4.23.36]
  HF520_01050: hypothetical protein [K13280; EC 3.4.21.89]

This pathway is Protein export - Romboutsia sp. CE17.
KEGG pathway roc03060
Class: Genetic Information Processing > Folding, sorting and degradation
